MapMan bin: RNA processing > RNA 3'-end processing > mRNA polyadenylation > Cleavage Factor I (CF-Im) complex
Species: Olea europaea
Database: MapMan bin assignment (PLAZA 5.0)
Identifier: 16.3.1.4
Parent bin: RNA processing > RNA 3'-end processing > mRNA polyadenylation
Child terms with annotated genes: RNA processing > RNA 3'-end processing > mRNA polyadenylation > Cleavage Factor I (CF-Im) complex > component CPFS5/CFIm25 (5); RNA processing > RNA 3'-end processing > mRNA polyadenylation > Cleavage Factor I (CF-Im) complex > component CPFS6/CFIm68 (4)

RNA processing > RNA 3'-end processing > mRNA polyadenylation > Cleavage Factor I (CF-Im) complex > component CPFS5/CFIm25 (5):
Oeu021783.1, Oeu022586.1, Oeu051649.1, Oeu056247.1, Oeu062751.1

RNA processing > RNA 3'-end processing > mRNA polyadenylation > Cleavage Factor I (CF-Im) complex > component CPFS6/CFIm68 (4):
Oeu012668.1, Oeu005960.1, Oeu025403.1, Oeu005484.1
